Organism: Caenorhabditis elegans
EC: 2.7.4.6

## Reactions catalysed
Adenosine triphosphate + Uridine 5'-diphosphate => Adenosine diphosphate + Uridine triphosphate

Enzyme or complex: Nucleoside diphosphate kinase B (Nucleoside diphosphate kinase, ndk-1, UniProt Q93576)